Photosynthesis > photophosphorylation > photosystem II > PS-II complex > reaction center complex > component CP43/PsbC
Brassica rapa, MapMan bin assignment (PLAZA 5.0)

Identifier: 1.1.1.2.1.4
Parent bin: Photosynthesis > photophosphorylation > photosystem II > PS-II complex > reaction center complex

Genes assigned to this bin (2):
- BraSC140t45604Z
- BraSC151t45697Z
